Organism: Sphaeroforma arctica JP610. Proteins placed by automatic annotation (unreviewed entries).

Other members. Genes: SARC_11492 (A0A0L0FGW1)

Pathway: L-lysine degradation via saccharopine pathway (amino-acid degradation) in Sphaeroforma arctica JP610.
